Organism: Roseinatronobacter S2, genome GCF_029581395.1 (Alphaproteobacteria); 11 of 11 orthologous groups of one pathway present.

- MurA, UDP-N-acetylglucosamine enolpyruvyl transferase (COG0766; EC 2.5.1.7): P8S53_RS10950 (WP_277804006.1, 422 aa)
  phosphoenolpyruvate + UDP-N-acetyl-alpha-D-glucosamine = UDP-N-acetyl-3-O-(1-carboxyvinyl)-alpha-D-glucosamine + phosphate
- MurB, UDP-N-acetylmuramate dehydrogenase (COG0812; 1.3.1.98): P8S53_RS14960 (WP_277804771.1, 324 aa)
  UDP-N-acetyl-alpha-D-muramate + NADP(+) = UDP-N-acetyl-3-O-(1-carboxyvinyl)-alpha-D-glucosamine + NADPH + H(+)
- MurC, UDP-N-acetylmuramate-alanine ligase (COG0773; EC 6.3.2.8): P8S53_RS00140 (WP_277805141.1, 470 aa)
  UDP-N-acetyl-alpha-D-muramate + L-alanine + ATP = UDP-N-acetyl-alpha-D-muramoyl-L-alanine + ADP + phosphate + H(+)
- MurD, UDP-N-acetylmuramoylalanine-D-glutamate ligase (COG0771; EC 6.3.2.9): P8S53_RS07265 (WP_277806476.1, 473 aa)
  UDP-N-acetyl-alpha-D-muramoyl-L-alanine + D-glutamate + ATP = UDP-N-acetyl-alpha-D-muramoyl-L-alanyl-D-glutamate + ADP + phosphate + H(+)
- MurE, UDP-N-acetylmuramyl tripeptide synthase (COG0769; EC 6.3.2.13): P8S53_RS07235 (WP_277806470.1, 495 aa)
  UDP-N-acetyl-alpha-D-muramoyl-L-alanyl-D-glutamate + meso-2,6-diaminopimelate + ATP = UDP-N-acetyl-alpha-D-muramoyl-L-alanyl-gamma-D-glutamyl-meso-2,6-diaminopimelate + ADP + phosphate + H(+)
- MurF, UDP-N-acetylmuramyl pentapeptide synthase (COG0770; EC 6.3.2.10): P8S53_RS07240 (WP_277806471.1, 479 aa)
  UDP-N-acetyl-alpha-D-muramoyl-L-alanyl-gamma-D-glutamyl-L-lysine + D-alanyl-D-alanine + ATP = UDP-N-acetyl-alpha-D-muramoyl-L-alanyl-gamma-D-glutamyl-L-lysyl-D-alanyl-D-alanine + ADP + phosphate + H(+)
- Rfe, UDP-N-acetylmuramyl pentapeptide phosphotransferase/UDP-N-acetylglucosamine-1-phosphate transferase (COG0472; EC 2.7.8.13): P8S53_RS07245 (WP_277806472.1, 361 aa)
  UDP-N-acetyl-alpha-D-muramoyl-L-alanyl-gamma-D-glutamyl-L-lysyl-D-alanyl-D-alanine + di-trans,octa-cis-undecaprenyl phosphate = Mur2Ac(oyl-L-Ala-gamma-D-Glu-L-Lys-D-Ala-D-Ala)-di-trans,octa-cis-undecaprenyl diphosphate + UMP
- MurG, UDP-N-acetylglucosamine:LPS N-acetylglucosamine transferase (COG0707; EC 2.4.1.227): P8S53_RS00145 (WP_277805142.1, 366 aa)
  Mur2Ac(oyl-L-Ala-gamma-D-Glu-L-Lys-D-Ala-D-Ala)-di-trans,octa-cis-undecaprenyl diphosphate + UDP-N-acetyl-alpha-D-glucosamine = beta-D-GlcNAc-(1->4)-Mur2Ac(oyl-L-Ala-gamma-D-Glu-L-Lys-D-Ala-D-Ala)-di-trans,octa-cis-undecaprenyl diphosphate + UDP + H(+)
- MurI, Glutamate racemase (COG0796; EC 5.1.1.3): P8S53_RS06845 (WP_277806395.1, 270 aa)
  L-glutamate = D-glutamate
- DdlA, D-alanine-D-alanine ligase (COG1181; EC 6.3.2.4): P8S53_RS14955 (WP_306417813.1, 306 aa)
  2 D-alanine + ATP = D-alanyl-D-alanine + ADP + phosphate + H(+)
- Alr, Alanine racemase (COG0787; EC 5.1.1.1): P8S53_RS10965 (WP_277804008.1, 345 aa)
  L-alanine = D-alanine

Pathway or system: Mureine biosynthesis.
